DNA replication in Fusarium poae

Class: Genetic information processing. Proteins placed by automatic annotation (unreviewed entries).

Member: ribonucleoside-diphosphate reductase (EC 1.17.4.1). Genes: FPOA_07697 (A0A1B8AL90)
  a 2'-deoxyribonucleoside 5'-diphosphate + [thioredoxin]-disulfide + H2O = a ribonucleoside 5'-diphosphate + [thioredoxin]-dithiol [RHEA:23252]
